Heme O biosynthesis in Sphingobacterium paramultivorum

Class: Porphyrin-containing compound metabolism. Proteins placed by automatic annotation (unreviewed entries).

Sub-pathway: heme O from protoheme
Step 1 of 1: heme o synthase (EC 2.5.1.141). Genes: cyoE (HS960_17065, A0A7G5E5I5)
  heme b + (2E,6E)-farnesyl diphosphate + H2O = Fe(II)-heme o + diphosphate [RHEA:28070]
